Phosphatidylcholine biosynthesis in Donacobius atricapilla

Class: Phospholipid metabolism. Proteins placed by automatic annotation (unreviewed entries).

Sub-pathway: phosphatidylcholine from phosphocholine
Step 1 of 2: choline-phosphate cytidylyltransferase (EC 2.7.7.15). Genes: Pcyt1a (DONATR_R12136, A0A851J9Q9), Pcyt1b (DONATR_R09924, A0A851JNW3)
  phosphocholine + CTP + H(+) = CDP-choline + diphosphate [RHEA:18997]

Not placed at a step:
Member. Genes: Pemt (DONATR_R12696, A0A851J9X0)
  1,2-di-(9Z,12Z-octadecadienoyl)-sn-glycero-3-phosphoethanolamine + S-adenosyl-L-methionine = 1,2-di-(9Z,12Z-octadecadienoyl)-sn-glycero-3-phospho-N-methylethanolamine + S-adenosyl-L-homocysteine + H(+) [RHEA:70739]
  1,2-di-(9Z,12Z-octadecadienoyl)-sn-glycero-3-phospho-N-methylethanolamine + S-adenosyl-L-methionine = 1,2-di-(9Z,12Z-octadecadienoyl)-sn-glycero-3-phospho-N,N-dimethylethanolamine + S-adenosyl-L-homocysteine + H(+) [RHEA:70743]
  1,2-di-(9Z,12Z,15Z-octadecatrienoyl)-sn-glycero-3-phospho-N,N-dimethylethanolamine + S-adenosyl-L-methionine = 1,2-di-(9Z,12Z,15Z-octadecatrienoyl)-sn-glycero-3-phosphocholine + S-adenosyl-L-homocysteine + H(+) [RHEA:70759]
  1-hexadecanoyl-2-(4Z,7Z,10Z,13Z,16Z,19Z-docosahexaenoyl)-sn-glycero-3-phospho-N-methylethanolamine + S-adenosyl-L-methionine = 1-hexadecanoyl-2-(4Z,7Z,10Z,13Z,16Z,19Z-docosahexaenoyl)-sn-glycero-3-phospho-N,N-dimethylethanolamine + S-adenosyl-L-homocysteine + H(+) [RHEA:70767]
  1,2-di-(9Z,12Z-octadecadienoyl)-sn-glycero-3-phospho-N,N-dimethylethanolamine + S-adenosyl-L-methionine = 1,2-di-(9Z,12Z-octadecadienoyl)-sn-glycero-3-phosphocholine + S-adenosyl-L-homocysteine + H(+) [RHEA:70747]
  1,2-di-(9Z-octadecenoyl)-sn-glycero-3-phosphoethanolamine + S-adenosyl-L-methionine = 1,2-di-(9Z-octadecenoyl)-sn-glycero-3-phospho-N-methylethanolamine + S-adenosyl-L-homocysteine + H(+) [RHEA:70619]
  1,2-di-(9Z,12Z,15Z-octadecatrienoyl)-sn-glycero-3-phospho-N-methylethanolamine + S-adenosyl-L-methionine = 1,2-di-(9Z,12Z,15Z-octadecatrienoyl)-sn-glycero-3-phospho-N,N-dimethylethanolamine + S-adenosyl-L-homocysteine + H(+) [RHEA:70755]
  1,2-di-(9Z-octadecenoyl)-sn-glycero-3-phospho-N-methylethanolamine + S-adenosyl-L-methionine = 1,2-di-(9Z-octadecenoyl)-sn-glycero-3-phospho-N,N-dimethylethanolamine + S-adenosyl-L-homocysteine + H(+) [RHEA:46112]
  1,2-di-(9Z,12Z,15Z-octadecatrienoyl)-sn-glycero-3-phosphoethanolamine + S-adenosyl-L-methionine = 1,2-di-(9Z,12Z,15Z-octadecatrienoyl)-sn-glycero-3-phospho-N-methylethanolamine + S-adenosyl-L-homocysteine + H(+) [RHEA:70751]
  1,2-di-(9Z-octadecenoyl)-sn-glycero-3-phospho-N,N-dimethylethanolamine + S-adenosyl-L-methionine = 1,2-di-(9Z-octadecenoyl)-sn-glycero-3-phosphocholine + S-adenosyl-L-homocysteine + H(+) [RHEA:70623]
  1-hexadecanoyl-2-(4Z,7Z,10Z,13Z,16Z,19Z-docosahexaenoyl)-sn-glycero-3-phosphoethanolamine + S-adenosyl-L-methionine = 1-hexadecanoyl-2-(4Z,7Z,10Z,13Z,16Z,19Z-docosahexaenoyl)-sn-glycero-3-phospho-N-methylethanolamine + S-adenosyl-L-homocysteine + H(+) [RHEA:70763]
  1-hexadecanoyl-2-(4Z,7Z,10Z,13Z,16Z,19Z-docosahexaenoyl)-sn-glycero-3-phospho-N,N-dimethylethanolamine + S-adenosyl-L-methionine = 1-hexadecanoyl-2-(4Z,7Z,10Z,13Z,16Z,19Z-docosahexaenoyl)-sn-glycero-3-phosphocholine + S-adenosyl-L-homocysteine + H(+) [RHEA:70771]
